# Glycerophospholipid metabolism - Bradyrhizobium xenonodulans
KEGG pathway bxn00564
Organism: Bradyrhizobium xenonodulans (Prokaryotes > Bacteria > Alphaproteobacteria > Bradyrhizobium)
Derived from the reference map by orthology, which does not show that the pathway is active here.
Only part of this genome's gene assignments is listed here.
Class: Metabolism > Lipid metabolism

[Reactions]
* Phosphatidylserine => Phosphatidylethanolamine. Phosphatidylserine <=> Phosphatidylethanolamine + CO2 (R02055, EC 4.1.1.65). Catalysed by phosphatidylserine decarboxylase: asd (I3J27_28635).
* 1,2-Diacyl-sn-glycerol => Phosphatidate. ATP + 1,2-Diacyl-sn-glycerol <=> ADP + Phosphatidate (R02240, EC 2.7.1.107). Catalysed by diacylglycerol kinase (ATP): I3J27_14940.
* sn-Glycerol 3-phosphate => 1-Acyl-sn-glycerol 3-phosphate. Acyl phosphate + sn-Glycerol 3-phosphate <=> 1-Acyl-sn-glycerol 3-phosphate + Orthophosphate (R12241, EC 2.3.1.275). Catalysed by acyl phosphate:glycerol-3-phosphate acyltransferase: plsY (I3J27_14740), plsY (I3J27_22025).
* Ethanolamine <=> Acetaldehyde. Ethanolamine <=> Acetaldehyde + Ammonia (R00749, EC 4.3.1.7). Catalysed by ethanolamine ammonia-lyase small subunit: eutC (I3J27_11340).
* CDP-diacylglycerol => Phosphatidylglycerophosphate. CDP-diacylglycerol + sn-Glycerol 3-phosphate <=> CMP + Phosphatidylglycerophosphate (R01801, EC 2.7.8.5). Catalysed by CDP-diacylglycerol---glycerol-3-phosphate 3-phosphatidyltransferase: pgsA (I3J27_30680).

[Modules complete in this genome]
* Phosphatidylethanolamine (PE) biosynthesis, PA => PS => PE (M00093)
